D-alanine biosynthesis in Thiosulfatimonas sediminis

Class: Amino-acid biosynthesis. Proteins placed by automatic annotation (unreviewed entries).

Sub-pathway: D-alanine from L-alanine
Step 1 of 1: alanine racemase (EC 5.1.1.1). Genes: alr1 (THMIRHAS_13510, A0A6F8PVE5)
  L-alanine = D-alanine [RHEA:20249]
